Organism: Daucus carota
Source: MapMan bin assignment (PLAZA 5.0)

Genes assigned to this bin (1):
- DCAR_003419

MapMan bin: RNA processing > organelle machinery > RNA modification > C-to-U RNA editing > PPR-type RNA editing factor activities > RNA editing factor (CREF3)
Identifier: 16.11.3.3.4.33
Parent bin: RNA processing > organelle machinery > RNA modification > C-to-U RNA editing > PPR-type RNA editing factor activities
